Organism: Oryza longistaminata

Inferred computationally, by protein orthology, from the curated rice pathway; names of forms and residue numbers follow that pathway's proteins.

Steps in order:

(1) threonine ammonia-lyase
Equation: L-Thr -> 2OBUTA + NH3
Compartment: cytosol
Catalyst: KN542068.1_FG002, threonine deaminase activity (EC 4.3.1.19)
Where:
  L-Thr = L-threonine zwitterion
  2OBUTA = 2-oxobutanoate
Followed by: step 2

(2) acetolactate synthase
Equation: 2OBUTA + PYR -> 2-aceto-2-hydroxy-butyrate + CO2
Compartment: cytosol
Catalyst: acetolactate synthase, acetolactate synthase activity (EC 2.2.1.6)
Where:
  PYR = pyruvate
  2-aceto-2-hydroxy-butyrate = (S)-2-acetyl-2-hydroxybutanoic acid
  acetolactate synthase = any of KN538893.1_FG011, KN540725.1_FG004, KN538917.1_FG010, KN538721.1_FG003, KN539819.1_FG005, KN543917.1_FG001, KN538844.1_FG003
Followed by: step 3

(3) ketol-acid reductoisomerase
Equation: 2-aceto-2-hydroxy-butyrate + NADPH + H+ -> 2,3-dihydroxy-3-methylvalerate + NADP+
Compartment: cytosol
Catalyst: KN538735.1_FG051, ketol-acid reductoisomerase activity (EC 1.1.1.86)
Where:
  2,3-dihydroxy-3-methylvalerate = (2R,3R)-2,3-dihydroxy-3-methylpentanoic acid
Followed by: step 4

(4) dihydroxy-acid dehydratase
Equation: 2,3-dihydroxy-3-methylvalerate -> 2-keto-3-methyl-valerate + H2O
Compartment: cytosol
Catalyst: KN540345.1_FG011, dihydroxy-acid dehydratase activity (EC 4.2.1.9)
Where:
  2-keto-3-methyl-valerate = (S)-3-methyl-2-oxovaleric acid
Followed by: step 5

(5) branched-chain amino acid aminotransferase
Equation: 2-keto-3-methyl-valerate + L-Glu -> L-Ile + 2OG
Compartment: cytosol
Catalyst: branched-chain-amino-acid transaminase, branched-chain-amino-acid:2-oxoglutarate transaminase activity (EC 2.6.1.42)
Where:
  L-Glu = L-glutamate(1-)
  L-Ile = L-isoleucine zwitterion
  2OG = 2-oxoglutarate(2-)
  branched-chain-amino-acid transaminase = any of KN538701.1_FG096, KN538977.1_FG001, KN538726.1_FG003

Genes (13): KN538701.1_FG096, KN538721.1_FG003, KN538726.1_FG003, KN538735.1_FG051, KN538844.1_FG003, KN538893.1_FG011, KN538917.1_FG010, KN538977.1_FG001, KN539819.1_FG005, KN540345.1_FG011, KN540725.1_FG004, KN542068.1_FG002, KN543917.1_FG001

Name of the pathway: Isoleucine biosynthesis from threonine
Plant Reactome R-OLO-1119460; GO: L-isoleucine biosynthetic process (GO:1901705)

Part of: Amino acid biosynthesis